Organism: Francisella frigiditurris. Proteins placed by automatic annotation (unreviewed entries).

Member: anhydro-N-acetylmuramic acid kinase (EC 2.7.1.170). Genes: anmK (KX01_845, A0A1J0KUQ7)
  1,6-anhydro-N-acetyl-beta-muramate + ATP + H2O = N-acetyl-D-muramate 6-phosphate + ADP + H(+) [RHEA:24952]
Member: N-acetylmuramic acid 6-phosphate etherase (EC 4.2.1.126). Genes: murQ (KX01_766, A0A1J0KU31)
  N-acetyl-D-muramate 6-phosphate + H2O = N-acetyl-D-glucosamine 6-phosphate + (R)-lactate [RHEA:26410]

Pathway: 1,6-anhydro-N-acetylmuramate degradation (amino-sugar metabolism) in Francisella frigiditurris.
